One subsystem of EMBL GEMs Neptunomonas japonica DSM 18939, a genome-scale metabolic model of Neptunomonas japonica DSM 18939: 6 reactions and 5 genes.
The model file names no subsystems; reactions are grouped by the subsystem or pathway that their identifiers have in BiGG, VMH, KEGG or MetaCyc, so a group may be only a fragment of its pathway.

1. 4 Hydroxyphenylpyruvateoxygen oxidoreductase, EC 1.13.11.27
   3-(4-Hydroxyphenyl)pyruvate + O2 -> CO2 + Homogentisate  (cytosol)
   Genes: WP_028468931.1

2. Homogentisateoxygen 1 2 oxidoreductase  decyclizing, EC 1.13.11.5
   O2 + Homogentisate -> H+ + 4 Maleylacetoacetate  (cytosol)

3. Maleylacetoacetate isomerase, EC 5.2.1.2
   4 Maleylacetoacetate -> 4 Fumarylacetoacetate  (cytosol)
   Genes: WP_028470692.1

4. Fumarylacetoacetase, EC 3.7.1.2
   H2O + 4 Fumarylacetoacetate -> Acetoacetate + Fumarate + H+  (cytosol)
   Genes: WP_028468971.1

5. 2-hydroxyhepta-2,4-diene-1,7-dioate isomerase
   2-Hydroxyhepta-2-4-dienedioate <-> 2-Oxohept-3-ene-1,7-dioate  (cytosol)
   Genes: WP_028468989.1

6. 2-oxo-hept-3-ene-1,7-dioate hydratase, EC 4.2.1.-
   H2O + 2-Oxohept-3-ene-1,7-dioate -> 2,4-Dihydroxyhept-2-enedioate  (cytosol)
   Genes: WP_028468986.1

Subsystem: Tyrosine metabolism